# alpha-Linolenic acid metabolism - Paraburkholderia caffeinilytica
KEGG pathway pcaf00592
Organism: Paraburkholderia caffeinilytica (Prokaryotes > Bacteria > Betaproteobacteria > Paraburkholderia)
The steps and any description are KEGG's general ones. This genome's genes are matched to them by orthology.
Class: Metabolism > Lipid metabolism

Reactions:
* 3-Oxo-OPC8-CoA => OPC6-CoA. OPC6-CoA + Acetyl-CoA <=> CoA + 3-Oxo-OPC8-CoA (R07891, EC 2.3.1.16). Catalysed by acetyl-CoA acyltransferase: DSC91_005829, DSC91_007404.
* 3-Oxo-OPC6-CoA => OPC4-CoA. OPC4-CoA + Acetyl-CoA <=> CoA + 3-Oxo-OPC6-CoA (R07895, EC 2.3.1.16). Catalysed by acetyl-CoA acyltransferase: DSC91_005829, DSC91_007404.
* 3-Oxo-OPC4-CoA => (+)-7-Isojasmonic acid CoA. (+)-7-Isojasmonic acid CoA + Acetyl-CoA <=> CoA + 3-Oxo-OPC4-CoA (R07899, EC 2.3.1.16). Catalysed by acetyl-CoA acyltransferase: DSC91_005829, DSC91_007404.
